One subsystem of Fruitfly-GEM, a genome-scale metabolic model of Drosophila melanogaster, version 2.1.0: 11 reactions and 18 genes.

1. N-alpha-acetyltransferase 10, NatA catalytic subunit (acetylcarnosine), EC 2.3.1.255
   acetylcarnosine + CoA + H+ <-> acetyl-CoA + carnosine  (cytosol)
   Genes: vnc
   Evidence: PMID 9916263, 11390029, 1127438

2. very-long-chain 3-oxoacyl-CoA synthase (acetyl-CoA), EC 2.3.1.199
   acetyl-CoA + S-[2-carboxy-1-(1H-imidazol-4-yl)ethyl]-L-cysteine -> CoA + H+ + N-acetyl-S-[2-carboxy-1-(1H-imidazol-4-yl)ethyl]-L-cysteine  (cytosol)
   Genes: CG31522 or CG31523 or Elovl7 or Baldspot
   Evidence: PMID 8898873, 11669511

3. N-acetyl-S-[2-carboxy-1-(1H-imidazol-4-yl)ethyl]-L-cysteine hydrolysis, EC 3.5.1.-
   H2O + N-acetyl-S-[2-carboxy-1-(1H-imidazol-4-yl)ethyl]-L-cysteine <-> acetate + S-[2-carboxy-1-(1H-imidazol-4-yl)ethyl]-L-cysteine  (cytosol)
   Genes: Sirt2 or Sirt6 or Sirt1 or Targ1 or Ntan1 or Sirt7
   Evidence: PMID 11669511, 8898873

4. S-[2-carboxy-1-(1H-imidazol-4-yl)ethyl]glutathione hydrolysis, EC 3.5.1.-
   2 H2O + S-[2-carboxy-1-(1H-imidazol-4-yl)ethyl]glutathione <-> glutamate + glycine + S-[2-carboxy-1-(1H-imidazol-4-yl)ethyl]-L-cysteine  (cytosol)
   Genes: Sirt6 or Sirt1 or Targ1 or tun or Ntan1 or Sirt7

5. S-[2-carboxy-1-(1H-imidazol-4-yl)ethyl]-L-cysteine hydrolysis, EC 3.5.1.-
   H2O + S-[2-carboxy-1-(1H-imidazol-4-yl)ethyl]-L-cysteine -> NH4+ + S-[2-carboxy-1-(1H-imidazol-4-yl)ethyl]-3-thiolactate  (cytosol)
   Genes: Sirt2 or Sirt6 or Sirt1 or Targ1 or tun or Ntan1 or Sirt7
   Evidence: PMID 11669511

6. L-histidine carboxy-lyase (histamine-forming), EC 4.1.1.22, 4.1.1.28
   H+ + histidine -> CO2 + histamine  (cytosol)
   Genes: Hdc
   Evidence: PMID 11513473, 6778871

7. 3-Methylimidazole acetaldehyde:NAD+ oxidoreductase, EC 1.2.1.5
   H2O + methylimidazole-acetaldehyde + NAD+ -> 2 H+ + methylimidazoleacetic acid + NADH  (cytosol)
   Genes: Aldh-III

8. GSH to S-[2-carboxy-1-(1H-imidazol-4-yl)ethyl]glutathione conversion, EC 2.5.1.-
   GSH + urocanate <-> S-[2-carboxy-1-(1H-imidazol-4-yl)ethyl]glutathione  (cytosol)
   Genes: htk or heix
   Evidence: PMID 11669511

9. Imidazole acetaldehyde:NAD+ oxidoreductase, EC 1.2.1.3
   H2O + imidazole-4-acetaldehyde + NAD+ -> 2 H+ + imidazole-4-acetate + NADH  (cytosol)
   Genes: Aldh-III or Aldh or Aldh7A1

10. Imidazole acetaldehyde:NAD+ oxidoreductase, EC 1.2.1.4, 1.2.1.5
   H2O + imidazole-4-acetaldehyde + NAD+ -> 2 H+ + imidazole-4-acetate + NADH  (mitochondria)
   Genes: Aldh or Aldh7A1

11. Formation of Methyl-Histidine, EC 2.1.1.-
   histidine + SAM <-> H+ + SAH + 3-Methylhistidine  (cytosol)
   Evidence: PMID 21962087

Subsystem: Histidine metabolism